A KEGG organism pathway
Organism: Collimonas arenae (Prokaryotes > Bacteria > Betaproteobacteria > Collimonas)
Projected from a reference pathway through KEGG orthologs, so not all of it need apply to this organism.

Reaction sequence 1:
(1) Acetyl-CoA + Oxaloacetate <=> Citrate. Citrate + CoA <=> Acetyl-CoA + H2O + Oxaloacetate (R00351, EC 2.3.3.1, 2.3.3.5). Catalysed by citrate synthase: LT85_3106, LT85_3593, LT85_2896; 2-methylcitrate synthase: LT85_3288.
(2) Citrate <=> cis-Aconitate. Citrate <=> cis-Aconitate + H2O (R01325, EC 4.2.1.3). Catalysed by aconitate hydratase: LT85_2906.
(3) cis-Aconitate <=> Isocitrate. Isocitrate <=> cis-Aconitate + H2O (R01900, EC 4.2.1.3). Catalysed by aconitate hydratase: LT85_2906.
(4) Isocitrate => Glyoxylate. Isocitrate <=> Succinate + Glyoxylate (R00479, EC 4.1.3.1). Catalysed by isocitrate/methylisocitrate lyase: LT85_3195.
(5) Acetyl-CoA + Glyoxylate <=> (S)-Malate. (S)-Malate + CoA <=> Acetyl-CoA + H2O + Glyoxylate (R00472, EC 2.3.3.9). Catalysed by malate synthase: LT85_2202.
(6) (S)-Malate <=> Oxaloacetate. (S)-Malate + NAD+ <=> Oxaloacetate + NADH + H+ (R00342, EC 1.1.1.37). Catalysed by malate dehydrogenase: LT85_2903.

Further reactions:
  Acetyl-CoA => Acetoacetyl-CoA. 2 Acetyl-CoA <=> CoA + Acetoacetyl-CoA (R00238, EC 2.3.1.16, 2.3.1.9). Catalysed by acetyl-CoA C-acetyltransferase: LT85_4862, LT85_2561, LT85_3595, LT85_3940, LT85_0322.
  Acetoacetyl-CoA => (R)-3-Hydroxybutanoyl-CoA. (R)-3-Hydroxybutanoyl-CoA + NADP+ <=> Acetoacetyl-CoA + NADPH + H+ (R01977, EC 1.1.1.36). Catalysed by acetoacetyl-CoA reductase: LT85_2875.
  2-Phosphoglycolate => Glycolate. 2-Phosphoglycolate + H2O <=> Glycolate + Orthophosphate (R01334, EC 3.1.3.18). Catalysed by phosphoglycolate phosphatase: LT85_1974, LT85_0773, LT85_1684.
  Glycolate + Oxygen <=> Glyoxylate + Hydrogen peroxide (R00475, EC 1.1.3.15). Catalysed by glycolate dehydrogenase FAD-linked subunit: glcD (LT85_0816); glycolate dehydrogenase FAD-binding subunit: glcE (LT85_0817); glycolate dehydrogenase iron-sulfur subunit: glcF (LT85_0818).
  Glyoxylate + L-Glutamate => 2-Oxoglutarate + Glycine. Glycine + 2-Oxoglutarate <=> Glyoxylate + L-Glutamate (R00372, EC 2.6.1.44). Catalysed by alanine-glyoxylate transaminase / serine-glyoxylate transaminase / serine-pyruvate transaminase: LT85_0048.
  Glyoxylate => Glycine. L-Alanine + Glyoxylate <=> Pyruvate + Glycine (R00369, EC 2.6.1.44). Catalysed by alanine-glyoxylate transaminase / serine-glyoxylate transaminase / serine-pyruvate transaminase: LT85_0048.
  Glycine => L-Serine. 5,10-Methylenetetrahydrofolate + Glycine + H2O <=> Tetrahydrofolate + L-Serine (R00945, EC 2.1.2.1). Catalysed by glycine hydroxymethyltransferase: LT85_3891, LT85_1454.
  L-Serine + Glyoxylate <=> Hydroxypyruvate + Glycine (R00588, EC 2.6.1.45). Catalysed by alanine-glyoxylate transaminase / serine-glyoxylate transaminase / serine-pyruvate transaminase: LT85_0048.
  Hydroxypyruvate => D-Glycerate. D-Glycerate + NAD+ <=> Hydroxypyruvate + NADH + H+ (R01388, EC 1.1.1.81). Catalysed by glyoxylate/hydroxypyruvate/2-ketogluconate reductase: LT85_1512; glyoxylate/hydroxypyruvate reductase: LT85_4848.
  Hydroxypyruvate => D-Glycerate. D-Glycerate + NADP+ <=> Hydroxypyruvate + NADPH + H+ (R01392, EC 1.1.1.79, 1.1.1.81). Catalysed by glyoxylate/hydroxypyruvate/2-ketogluconate reductase: LT85_1512; glyoxylate/hydroxypyruvate reductase: LT85_4848.
  Glycine => Ammonia. Glycine + Tetrahydrofolate + NAD+ <=> 5,10-Methylenetetrahydrofolate + Ammonia + CO2 + NADH + H+ (R01221, EC 1.4.1.27). Catalysed by glycine cleavage system P protein (glycine dehydrogenase): LT85_2614; dihydrolipoyl dehydrogenase: LT85_4069, LT85_2893; glycine cleavage system T protein (aminomethyltransferase): LT85_2613; glycine cleavage system H protein: LT85_2615.
  Glyoxylate => 2-Hydroxy-3-oxopropanoate. 2 Glyoxylate <=> 2-Hydroxy-3-oxopropanoate + CO2 (R00013, EC 4.1.1.47). Catalysed by tartronate-semialdehyde synthase: LT85_3982.
  Formate <=> CO2. Formate + NAD+ <=> H+ + CO2 + NADH (R00519, EC 1.17.1.9). Catalysed by formate dehydrogenase major subunit: LT85_0914, LT85_1060; formate dehydrogenase iron-sulfur subunit: LT85_0912, LT85_1059; formate dehydrogenase subunit delta: LT85_1062; formate dehydrogenase subunit gamma: LT85_0911, LT85_1058.
  Formyl-CoA => Oxalyl-CoA + Formate. Formyl-CoA + Oxalate <=> Formate + Oxalyl-CoA (R07290, EC 2.8.3.16). Catalysed by formyl-CoA transferase: LT85_2621, LT85_2619.
  Glycolaldehyde <=> Glycolate. Glycolaldehyde + NAD+ + H2O <=> Glycolate + NADH + H+ (R01333, EC 1.2.1.21). Catalysed by lactaldehyde dehydrogenase / glycolaldehyde dehydrogenase: LT85_1434.
  Glycolate <=> Glyoxylate. Glycolate + NADP+ <=> Glyoxylate + NADPH + H+ (R00465, EC 1.1.1.79). Catalysed by glyoxylate/hydroxypyruvate/2-ketogluconate reductase: LT85_1512; glyoxylate/hydroxypyruvate reductase: LT85_4848.
  Glycolate => Glyoxylate. Glycolate + Acceptor <=> Glyoxylate + Reduced acceptor (R00476, EC 1.1.99.14). Catalysed by glycolate dehydrogenase FAD-linked subunit: glcD; glycolate dehydrogenase FAD-binding subunit: glcE; glycolate dehydrogenase iron-sulfur subunit: glcF.
  Hydroxypyruvate <=> 2-Hydroxy-3-oxopropanoate (R01394, EC 5.3.1.22). Catalysed by hydroxypyruvate isomerase: LT85_3981.
  D-Glycerate <=> 2-Hydroxy-3-oxopropanoate. D-Glycerate + NAD+ <=> 2-Hydroxy-3-oxopropanoate + NADH + H+ (R01745, EC 1.1.1.60). Catalysed by 2-hydroxy-3-oxopropionate reductase: LT85_3980.
  D-Glycerate <=> 2-Hydroxy-3-oxopropanoate. D-Glycerate + NADP+ <=> 2-Hydroxy-3-oxopropanoate + NADPH + H+ (R01747, EC 1.1.1.60). Catalysed by 2-hydroxy-3-oxopropionate reductase: LT85_3980.
  D-Glycerate => 2-Phospho-D-glycerate. D-Glycerate + ATP <=> 2-Phospho-D-glycerate + ADP (R08572, EC 2.7.1.165). Catalysed by glycerate 2-kinase: LT85_3979.
  Acetate => Acetyl-CoA. ATP + Acetate + CoA <=> AMP + Diphosphate + Acetyl-CoA (R00235, EC 6.2.1.1). Catalysed by acetyl-CoA synthetase: LT85_1494, LT85_3863.
  4-Hydroxy-2-oxoglutarate <=> Pyruvate + Glyoxylate (R00470, EC 4.1.3.42). Catalysed by 2-dehydro-3-deoxyphosphogluconate aldolase / (4S)-4-hydroxy-2-oxoglutarate aldolase: LT85_3312.
  N-Formylderivatives => Formate. N-Formyl-L-glutamate + H2O <=> Formate + L-Glutamate (R00525, EC 3.5.1.68). Catalysed by N-formylglutamate deformylase: LT85_2262.
  N-Formylderivatives => Formate. 10-Formyltetrahydrofolate + H2O <=> Formate + Tetrahydrofolate (R00944, EC 3.5.1.10). Catalysed by formyltetrahydrofolate deformylase: LT85_3329.
  N-Formylderivatives => Formate. L-Formylkynurenine + H2O <=> Formate + L-Kynurenine (R01959, EC 3.5.1.9). Catalysed by arylformamidase: LT85_3772.

Compounds on the reference map, across all species:
Oxygen; CO2; Ammonia; Pyruvate; Acetyl-CoA; L-Glutamate; 2-Oxoglutarate; Hydrogen peroxide; Acetate; Oxaloacetate; Glycine; Succinate; Glyoxylate; Formate; L-Glutamine; L-Serine; Succinyl-CoA; Propanoyl-CoA; Glycerone phosphate; Butanoyl-CoA; (S)-Malate; Citrate; Glycolate; Hydroxypyruvate; 3-Phospho-D-glycerate; Oxalate; D-Glycerate; Glycolaldehyde; Isocitrate; Oxalyl-CoA; Acetoacetyl-CoA; cis-Aconitate; meso-Tartaric acid; 2-Phospho-D-glycerate; (S)-Methylmalonyl-CoA; Formyl-CoA; Crotonoyl-CoA; Pentanoyl-CoA; (R,R)-Tartaric acid; Dihydroxyfumarate; 2-Phosphoglycolate; 4-Hydroxy-2-oxoglutarate; 2-Hydroxy-3-oxopropanoate; D-Ribulose 1,5-bisphosphate; (R)-Methylmalonyl-CoA; Ethylene glycol; Mesaconate; 3-Ethylmalate; 3-Oxalomalate; 3-Propylmalate; Formyl phosphate; 2-Hydroxy-3-oxoadipate; 2-Hydroxy-3-oxosuccinate; trans-2,3-Epoxysuccinate; (R)-3-Hydroxybutanoyl-CoA; L-threo-3-Methylaspartate; L-Malyl-CoA; L-erythro-3-Methylmalyl-CoA; 2-Methylfumaryl-CoA; N-Formylderivatives; (2S)-Ethylmalonyl-CoA; (2S)-Methylsuccinyl-CoA; (2R)-Ethylmalonyl-CoA; D-Ribulose 1-phosphate

Name of this pathway: Glyoxylate and dicarboxylate metabolism - Collimonas arenae
KEGG pathway care00630
Class: Metabolism > Carbohydrate metabolism

Modules complete in this genome:
  Glyoxylate cycle (M00012)
  Glycine cleavage system (M00621)

Related pathways:
  Glycolysis / Gluconeogenesis; Citrate cycle (TCA cycle); Pentose phosphate pathway; Ascorbate and aldarate metabolism; Fatty acid degradation; Purine metabolism; Alanine, aspartate and glutamate metabolism; Glycine, serine and threonine metabolism; Pyruvate metabolism; Carbon fixation by Calvin cycle; Vitamin B6 metabolism; Nitrogen metabolism
